Organism: Eragrostis curvula
Source: MapMan bin assignment (PLAZA 5.0)

Genes assigned to this bin (1):
- EJB05_24491

MapMan bin: Amino acid metabolism > degradation > arginine > urease accessory protein activities > urease accessory protein (ureF)
Identifier: 4.2.1.3.2
Parent bin: Amino acid metabolism > degradation > arginine > urease accessory protein activities
